Purine metabolism - Helicobacter gastrofelis
KEGG pathway hga00230
Organism: Helicobacter gastrofelis (Prokaryotes > Bacteria > Campylobacterota > Helicobacter)
Genes are placed on KEGG's reference pathway by orthology. The organism may not use every step.
Only part of this genome's gene assignments is listed here.
Class: Metabolism > Nucleotide metabolism

Guanine ribonucleotide biosynthesis, IMP => GDP,GTP (module M00050, complete in this genome):
Step 1: IMP => Xanthosine 5'-phosphate. IMP + NAD+ + H2O <=> Xanthosine 5'-phosphate + NADH + H+ (R01130, EC 1.1.1.205). Catalysed by IMP dehydrogenase: guaB (NHP190012_10890).
Step 2: Xanthosine 5'-phosphate => GMP. ATP + Xanthosine 5'-phosphate + Ammonia <=> AMP + Diphosphate + GMP (R01230, EC 6.3.5.2). Catalysed by GMP synthase (glutamine-hydrolysing): guaA (NHP190012_03400). Alternatively: ATP + Xanthosine 5'-phosphate + L-Glutamine + H2O <=> AMP + Diphosphate + GMP + L-Glutamate (R01231, EC 6.3.5.2). Catalysed by GMP synthase (glutamine-hydrolysing): guaA.
Step 3: GMP <=> GDP. ATP + GMP <=> ADP + GDP (R00332, EC 2.7.4.8). Catalysed by guanylate kinase: gmk (NHP190012_07570).
Step 4: GDP <=> GTP. ATP + GDP <=> ADP + GTP (R00330, EC 2.7.4.6). Catalysed by nucleoside-diphosphate kinase: ndk (NHP190012_12040).

Deoxyribonucleotide biosynthesis, ADP/GDP/CDP/UDP => dATP/dGTP/dCTP/dUTP (module M00053, complete in this genome):
Step 1: ADP => dADP. dADP + Thioredoxin disulfide + H2O <=> Thioredoxin + ADP (R02017, EC 1.17.4.1). Catalysed by ribonucleoside-diphosphate reductase alpha chain: nrdA (NHP190012_08410); ribonucleoside-diphosphate reductase beta chain: nrdB (NHP190012_08630).
Step 2: dADP <=> dATP. ATP + dADP <=> ADP + dATP (R01137, EC 2.7.4.6). Catalysed by nucleoside-diphosphate kinase: ndk.
Step 3: New starting compound: GDP => dGDP. dGDP + Thioredoxin disulfide + H2O <=> GDP + Thioredoxin (R02019, EC 1.17.4.1). Catalysed by ribonucleoside-diphosphate reductase alpha chain: nrdA; ribonucleoside-diphosphate reductase beta chain: nrdB.
Step 4: dGDP <=> dGTP. ATP + dGDP <=> ADP + dGTP (R01857, EC 2.7.4.6). Catalysed by nucleoside-diphosphate kinase: ndk.
Step 5: New starting compound: CDP => dCDP. dCDP + Thioredoxin disulfide + H2O <=> Thioredoxin + CDP (R02024, EC 1.17.4.1). Catalysed by ribonucleoside-diphosphate reductase alpha chain: nrdA; ribonucleoside-diphosphate reductase beta chain: nrdB.
Step 6: dCDP => dCTP. ATP + dCDP <=> ADP + dCTP (R02326, EC 2.7.4.6). Catalysed by nucleoside-diphosphate kinase: ndk.
Step 7: New starting compound: UDP => dUDP. dUDP + Thioredoxin disulfide + H2O <=> Thioredoxin + UDP (R02018, EC 1.17.4.1). Catalysed by ribonucleoside-diphosphate reductase alpha chain: nrdA; ribonucleoside-diphosphate reductase beta chain: nrdB.
Step 8: dUDP => dUTP. ATP + dUDP <=> ADP + dUTP (R02331, EC 2.7.4.6). Catalysed by nucleoside-diphosphate kinase: ndk.

Adenine ribonucleotide biosynthesis, IMP => ADP,ATP (module M00049, complete in this genome):
Step 1: IMP => N6-(1,2-Dicarboxyethyl)-AMP. Reaction R01135.
Step 2: N6-(1,2-Dicarboxyethyl)-AMP => AMP. N6-(1,2-Dicarboxyethyl)-AMP <=> Fumarate + AMP (R01083, EC 4.3.2.2). Catalysed by adenylosuccinate lyase: purB (NHP190012_07080).
Step 3: AMP <=> ADP. ATP + AMP <=> 2 ADP (R00127, EC 2.7.4.3). Catalysed by adenylate kinase: adk (NHP190012_02530).
Step 4: ADP <=> ATP. ATP + NDP <=> ADP + Nucleoside triphosphate (R00331, EC 2.7.4.6). Catalysed by nucleoside-diphosphate kinase: ndk.

Further reactions:
* 5-Phospho-alpha-D-ribose 1-diphosphate + L-Glutamine => 5-Phosphoribosylamine. 5-Phosphoribosylamine + Diphosphate + L-Glutamate <=> L-Glutamine + 5-Phospho-alpha-D-ribose 1-diphosphate + H2O (R01072, EC 2.4.2.14). Catalysed by amidophosphoribosyltransferase: purF (NHP190012_09480).
* 5-Phosphoribosylamine => 5'-Phosphoribosylglycinamide. ATP + 5-Phosphoribosylamine + Glycine <=> ADP + Orthophosphate + 5'-Phosphoribosylglycinamide (R04144, EC 6.3.4.13). Catalysed by phosphoribosylamine---glycine ligase: purD (NHP190012_08680).
* 5'-Phosphoribosylglycinamide => 5'-Phosphoribosyl-N-formylglycinamide. 10-Formyltetrahydrofolate + 5'-Phosphoribosylglycinamide <=> Tetrahydrofolate + 5'-Phosphoribosyl-N-formylglycinamide (R04325, EC 2.1.2.2). Catalysed by phosphoribosylglycinamide formyltransferase 1: purN (NHP190012_03430).
* 2-(Formamido)-N1-(5'-phosphoribosyl)acetamidine => Aminoimidazole ribotide. ATP + 2-(Formamido)-N1-(5'-phosphoribosyl)acetamidine <=> ADP + Orthophosphate + Aminoimidazole ribotide (R04208, EC 6.3.3.1). Catalysed by phosphoribosylformylglycinamidine cyclo-ligase: purM (NHP190012_05810).
* 1-(5'-Phosphoribosyl)-5-amino-4-(N-succinocarboxamide)-imidazole <=> 1-(5'-Phosphoribosyl)-5-amino-4-imidazolecarboxamide. 1-(5'-Phosphoribosyl)-5-amino-4-(N-succinocarboxamide)-imidazole <=> Fumarate + 1-(5'-Phosphoribosyl)-5-amino-4-imidazolecarboxamide (R04559, EC 4.3.2.2). Catalysed by adenylosuccinate lyase: purB.
* IMP => Inosine. IMP + H2O <=> Inosine + Orthophosphate (R01126, EC 3.1.3.5). Catalysed by 5'/3'-nucleotidase: surE (NHP190012_02090).
* AMP => Adenosine. AMP + H2O <=> Adenosine + Orthophosphate (R00183, EC 3.1.3.5). Catalysed by 5'/3'-nucleotidase: surE.
* GMP => Guanosine. GMP + H2O <=> Guanosine + Orthophosphate (R01227, EC 3.1.3.5). Catalysed by 5'/3'-nucleotidase: surE.
* D-Ribose 5-phosphate => 5-Phospho-alpha-D-ribose 1-diphosphate. ATP + D-Ribose 5-phosphate <=> AMP + 5-Phospho-alpha-D-ribose 1-diphosphate (R01049, EC 2.7.6.1). Catalysed by ribose-phosphate pyrophosphokinase: prsA (NHP190012_03010).
* 1-(5'-Phosphoribosyl)-5-amino-4-imidazolecarboxamide <=> 5-Amino-4-imidazolecarboxyamide. 1-(5'-Phosphoribosyl)-5-amino-4-imidazolecarboxamide + Diphosphate <=> 5-Amino-4-imidazolecarboxyamide + 5-Phospho-alpha-D-ribose 1-diphosphate (R04378, EC 2.4.2.7). Catalysed by adenine phosphoribosyltransferase: apt (NHP190012_03120).
* dAMP <=> dADP. ATP + dAMP <=> ADP + dADP (R01547, EC 2.7.4.3). Catalysed by adenylate kinase: adk.
* dAMP <=> Deoxyadenosine. dAMP + H2O <=> Deoxyadenosine + Orthophosphate (R02088, EC 3.1.3.5). Catalysed by 5'/3'-nucleotidase: surE.
* AMP <=> Adenine. AMP + Diphosphate <=> Adenine + 5-Phospho-alpha-D-ribose 1-diphosphate (R00190, EC 2.4.2.7). Catalysed by adenine phosphoribosyltransferase: apt.
* Xanthine => Xanthosine 5'-phosphate. Xanthosine 5'-phosphate + Diphosphate <=> Xanthine + 5-Phospho-alpha-D-ribose 1-diphosphate (R02142, EC 2.4.2.22). Catalysed by xanthine phosphoribosyltransferase: gpt (NHP190012_00460).
* Xanthosine 5'-phosphate => Xanthosine. Xanthosine 5'-phosphate + H2O <=> Xanthosine + Orthophosphate (R02719, EC 3.1.3.5). Catalysed by 5'/3'-nucleotidase: surE.
* Urea => HCO3- + Ammonia. Urea + 2 H2O <=> HCO3- + 2 Ammonia (R13420, EC 3.5.1.5). Catalysed by urease subunit alpha: ureB (NHP190012_06170); urease subunit gamma/beta: ureA (NHP190012_06160).
* GMP => IMP. IMP + Ammonia + NADP+ <=> GMP + NADPH + H+ (R01134, EC 1.7.1.7). Catalysed by GMP reductase: NHP190012_12060.
* Guanine => GMP. GMP + Diphosphate <=> Guanine + 5-Phospho-alpha-D-ribose 1-diphosphate (R01229, EC 2.4.2.22). Catalysed by xanthine phosphoribosyltransferase: gpt.
* dGMP <=> Deoxyguanosine. dGMP + H2O <=> Deoxyguanosine + Orthophosphate (R01968, EC 3.1.3.5). Catalysed by 5'/3'-nucleotidase: surE.
* dGMP <=> dGDP. ATP + dGMP <=> ADP + dGDP (R02090, EC 2.7.4.8). Catalysed by guanylate kinase: gmk.
* N6-Succino-2-amino-2'-deoxyadenylate => dZMP. N6-Succino-2-amino-2'-deoxyadenylate <=> dZMP + Fumarate (R12851, EC 4.3.2.2). Catalysed by adenylosuccinate lyase: purB.
* dZMP => dZDP. dZMP + ATP <=> dZDP + ADP (R12852, EC 2.7.4.8). Catalysed by guanylate kinase: gmk.
* dZDP => dZTP. dZDP + ATP <=> dZTP + ADP (R12853, EC 2.7.4.6). Catalysed by nucleoside-diphosphate kinase: ndk.
* GTP => Guanosine 3'-diphosphate 5'-triphosphate. ATP + GTP <=> AMP + Guanosine 3'-diphosphate 5'-triphosphate (R00429, EC 2.7.6.5). Catalysed by GTP diphosphokinase / guanosine-3',5'-bis(diphosphate) 3'-diphosphatase: spoT (NHP190012_12500).
* Guanosine 3'-diphosphate 5'-triphosphate <=> Guanosine 3',5'-bis(diphosphate). Guanosine 3'-diphosphate 5'-triphosphate + H2O <=> Guanosine 3',5'-bis(diphosphate) + Orthophosphate (R03409, EC 3.6.1.11, 3.6.1.40). Catalysed by exopolyphosphatase / guanosine-5'-triphosphate,3'-diphosphate pyrophosphatase: gppA (NHP190012_08790).
* Guanosine 3',5'-bis(diphosphate) <=> GDP. Guanosine 3',5'-bis(diphosphate) + H2O <=> GDP + Diphosphate (R00336, EC 3.1.7.2). Catalysed by GTP diphosphokinase / guanosine-3',5'-bis(diphosphate) 3'-diphosphatase: spoT.
* IDP <=> ITP. ATP + IDP <=> ADP + ITP (R00722, EC 2.7.4.6). Catalysed by nucleoside-diphosphate kinase: ndk.
* alpha-D-Ribose 1-phosphate <=> D-Ribose 5-phosphate (R01057, EC 5.4.2.2). Catalysed by phosphomannomutase / phosphoglucomutase: algC (NHP190012_03490).
* dIDP <=> dITP. ATP + dIDP <=> ADP + dITP (R03530, EC 2.7.4.6). Catalysed by nucleoside-diphosphate kinase: ndk.
* 3'-AMP => Adenosine. 3'-AMP + H2O <=> Adenosine + Orthophosphate (R01562, EC 3.1.3.6). Catalysed by 5'/3'-nucleotidase: surE.
* Guanosine 3'-phosphate => Guanosine. Guanosine 3'-phosphate + H2O <=> Guanosine + Orthophosphate (R02148, EC 3.1.3.6). Catalysed by 5'/3'-nucleotidase: surE.

Modules complete in this genome:
* Adenine ribonucleotide biosynthesis, IMP => ADP,ATP (M00049)
* Guanine ribonucleotide biosynthesis, IMP => GDP,GTP (M00050)
* Deoxyribonucleotide biosynthesis, ADP/GDP/CDP/UDP => dATP/dGTP/dCTP/dUTP (M00053)
* PRPP biosynthesis, ribose-5P => PRPP (M00005)
